Phosphatidylglycerol biosynthesis in Sclerotinia sclerotiorum 1980 UF-70

Class: Phospholipid metabolism. Proteins placed by automatic annotation (unreviewed entries).

Sub-pathway: phosphatidylglycerol from CDP-diacylglycerol
Step 1 of 2: CDP-diacylglycerol--glycerol-3-phosphate 1-phosphatidyltransferase (EC 2.7.8.5). Genes: SS1G_00619 (A7E5P4)
  a CDP-1,2-diacyl-sn-glycerol + sn-glycerol 3-phosphate = a 1,2-diacyl-sn-glycero-3-phospho-(1'-sn-glycero-3'-phosphate) + CMP + H(+) [RHEA:12593]
